Organism: Halococcoides cellulosivorans. Proteins placed by automatic annotation (unreviewed entries).

Member: 2-phospho-L-lactate guanylyltransferase (EC 2.7.7.68). Genes: cofC (HARCEL1_07495, A0A2R4X1F5)
  (2S)-2-phospholactate + GTP + H(+) = (2S)-lactyl-2-diphospho-5'-guanosine + diphosphate [RHEA:63424]
Member: 2-phospho-L-lactate transferase (EC 2.7.8.28). Genes: cofD (HARCEL1_06895, A0A2R4X100)
  (2S)-lactyl-2-diphospho-5'-guanosine + 7,8-didemethyl-8-hydroxy-5-deazariboflavin = oxidized coenzyme F420-0 + GMP + H(+) [RHEA:63444]

Pathway: coenzyme F420 biosynthesis (cofactor biosynthesis) in Halococcoides cellulosivorans.
